Hydrogen sulfide biosynthesis in Marinobacter nauticus VT8

Class: Sulfur metabolism. Proteins placed by automatic annotation (unreviewed entries).

Sub-pathway: sulfite from sulfate
Step 1 of 3: sulfate adenylyltransferase (EC 2.7.7.4). Genes: cysN (Maqu_2623, A1U3X9), cysN (Maqu_2735, A1U491)
  sulfate + ATP + H(+) = adenosine 5'-phosphosulfate + diphosphate [RHEA:18133]
